# Glycerophospholipid metabolism - Mycobacterium shigaense
KEGG pathway mshg00564
Organism: Mycobacterium shigaense (Prokaryotes > Bacteria > Actinomycetota > Mycobacterium)
Derived from the reference map by orthology, which does not show that the pathway is active here.
Class: Metabolism > Lipid metabolism

## Phosphatidylethanolamine (PE) biosynthesis, PA => PS => PE (module M00093, complete in this genome)
Step 1: Phosphatidate => CDP-diacylglycerol. CTP + Phosphatidate <=> Diphosphate + CDP-diacylglycerol (R01799, EC 2.7.7.41). Catalysed by phosphatidate cytidylyltransferase: cdsA (MSG_01694).
Step 2: CDP-diacylglycerol => Phosphatidylserine. CDP-diacylglycerol + L-Serine <=> CMP + Phosphatidylserine (R01800, EC 2.7.8.8). Catalysed by CDP-diacylglycerol---serine O-phosphatidyltransferase: pssA (MSG_00649).
Step 3: Phosphatidylserine => Phosphatidylethanolamine. Phosphatidylserine <=> Phosphatidylethanolamine + CO2 (R02055, EC 4.1.1.65). Catalysed by phosphatidylserine decarboxylase: psd (MSG_00650).

## Further reactions
  1,2-Diacyl-sn-glycerol => Phosphatidate. ATP + 1,2-Diacyl-sn-glycerol <=> ADP + Phosphatidate (R02240, EC 2.7.1.107). Catalysed by diacylglycerol kinase (ATP): dagK (MSG_03178).
  sn-Glycero-3-phosphocholine => sn-Glycerol 3-phosphate + Choline. sn-Glycero-3-phosphocholine + H2O <=> Choline + sn-Glycerol 3-phosphate (R01030, EC 3.1.4.46). Catalysed by glycerophosphoryl diester phosphodiesterase: glpQ2 (MSG_02741), MSG_04577, glpQ1 (MSG_04901).
  sn-Glycerol 3-phosphate <=> Glycerone phosphate. sn-Glycerol 3-phosphate + NAD+ <=> Glycerone phosphate + NADH + H+ (R00842, EC 1.1.1.94). Catalysed by glycerol-3-phosphate dehydrogenase (NAD(P)+): gpsA2 (MSG_00794), gpsA (MSG_01591).
  1-Acyl-sn-glycerol 3-phosphate => Phosphatidate. Phosphatidate + CoA <=> 1-Acyl-sn-glycerol 3-phosphate + Acyl-CoA (R02241, EC 2.3.1.51). Catalysed by 1-acyl-sn-glycerol-3-phosphate acyltransferase: MSG_03073.
  sn-Glycerol 3-phosphate <=> Glycerone phosphate. sn-Glycerol 3-phosphate + NADP+ <=> Glycerone phosphate + NADPH + H+ (R00844, EC 1.1.1.94). Catalysed by glycerol-3-phosphate dehydrogenase (NAD(P)+): gpsA2, gpsA.
  sn-Glycerol 3-phosphate <=> Glycerone phosphate. sn-Glycerol 3-phosphate + FAD <=> Glycerone phosphate + FADH2 (R00848, EC 1.1.5.3). Catalysed by glycerol-3-phosphate dehydrogenase: glpD1 (MSG_03175), glpD2 (MSG_01133).
  sn-Glycerol 3-phosphate => 1-Acyl-sn-glycerol 3-phosphate. sn-Glycerol 3-phosphate + Acyl-CoA <=> 1-Acyl-sn-glycerol 3-phosphate + CoA (R00851, EC 2.3.1.15). Catalysed by glycerol-3-phosphate O-acyltransferase: plsB (MSG_03486), plsB1 (MSG_02227).
  Ethanolamine <=> Acetaldehyde. Ethanolamine <=> Acetaldehyde + Ammonia (R00749, EC 4.3.1.7). Catalysed by ethanolamine ammonia-lyase large subunit: eutB (MSG_00574); ethanolamine ammonia-lyase small subunit: eutC (MSG_00573).
  sn-Glycero-3-phosphoethanolamine => Ethanolamine + sn-Glycerol 3-phosphate. sn-Glycero-3-phosphoethanolamine + H2O <=> Ethanolamine + sn-Glycerol 3-phosphate (R01470, EC 3.1.4.46). Catalysed by glycerophosphoryl diester phosphodiesterase: glpQ2, MSG_04577, glpQ1.
  CDP-diacylglycerol => Phosphatidylglycerophosphate. CDP-diacylglycerol + sn-Glycerol 3-phosphate <=> CMP + Phosphatidylglycerophosphate (R01801, EC 2.7.8.5). Catalysed by CDP-diacylglycerol---glycerol-3-phosphate 3-phosphatidyltransferase: pgsA2_1 (MSG_01788), pgsA (MSG_01935).
  CDP-diacylglycerol + Phosphatidylglycerol => Cardiolipin. Phosphatidylglycerol + CDP-diacylglycerol <=> Cardiolipin + CMP (R02030, EC 2.7.8.41). Catalysed by cardiolipin synthase (CMP-forming): pgsA2_2 (MSG_02588).

## Modules complete in this genome
  Phosphatidylethanolamine (PE) biosynthesis, PA => PS => PE (M00093)
